Organism: Bryocella elongata. Proteins placed by automatic annotation (unreviewed entries).

Member: pyridoxal 5'-phosphate synthase (glutamine hydrolyzing) (EC 4.3.3.6); glutaminase (EC 3.5.1.2). Genes: pdxT (SAMN05421819_2783, A0A1H5ZNY7)
  aldehydo-D-ribose 5-phosphate + D-glyceraldehyde 3-phosphate + L-glutamine = pyridoxal 5'-phosphate + L-glutamate + phosphate + 3 H2O + H(+) [RHEA:31507]
  L-glutamine + H2O = L-glutamate + NH4(+) [RHEA:15889]

Pathway: pyridoxal 5'-phosphate biosynthesis (cofactor biosynthesis) in Bryocella elongata.
